# Protein modification > glycosylation > N-linked glycosylation > complex N-glycan maturation > N-acetylglucosaminyltransferase (GnT-II)

Organism: Solanum tuberosum
Source: MapMan bin assignment (PLAZA 5.0)

Genes assigned to this bin (1):
- LOC102596137 (alpha-1,6-mannosyl-glycoprotein 2-beta-N-acetylglucosaminyltransferase)

Identifier: 18.1.1.6.6
Parent bin: Protein modification > glycosylation > N-linked glycosylation > complex N-glycan maturation
